Regulon: LPERR01G10950 targets
Species: Leersia perrieri
Database: PlantRegMap
Method: promoter scan with the factor's binding motif, no further support

Genes with the motif in their promoter (440):
EIF6, EPlLPEG00000000104, EPlLPEG00000000105, EPlLPEG00000000435, EPlLPEG00000001209, EPlLPEG00000001263, EPlLPEG00000001683, LPERR01G00340, LPERR01G02350, LPERR01G03120, LPERR01G03400, LPERR01G03410, LPERR01G04080, LPERR01G04560, LPERR01G04570, LPERR01G04920, LPERR01G05860, LPERR01G07040, LPERR01G07460, LPERR01G07610, LPERR01G07620, LPERR01G07710, LPERR01G07780, LPERR01G07810, LPERR01G07820,
LPERR01G09390, LPERR01G09560, LPERR01G10270, LPERR01G12830, LPERR01G13340, LPERR01G13620, LPERR01G14430, LPERR01G15370, LPERR01G17460, LPERR01G18040, LPERR01G18530, LPERR01G19010, LPERR01G19260, LPERR01G20870, LPERR01G21700, LPERR01G23630, LPERR01G23700, LPERR01G24460, LPERR01G24650, LPERR01G25620, LPERR01G27470, LPERR01G29140, LPERR01G30290, LPERR01G30350, LPERR01G31230,
LPERR01G31720, LPERR01G33290, LPERR01G34190, LPERR01G34640, LPERR01G35270, LPERR01G35280, LPERR01G36440, LPERR01G36950, LPERR02G01400, LPERR02G01530, LPERR02G03370, LPERR02G03980, LPERR02G04780, LPERR02G04790, LPERR02G05270, LPERR02G05390, LPERR02G05670, LPERR02G06860, LPERR02G06980, LPERR02G07430, LPERR02G08010, LPERR02G08580, LPERR02G08730, LPERR02G09420, LPERR02G10640,
LPERR02G12170, LPERR02G12990, LPERR02G13740, LPERR02G13880, LPERR02G14490, LPERR02G14990, LPERR02G15630, LPERR02G15700, LPERR02G15730, LPERR02G16480, LPERR02G17780, LPERR02G17830, LPERR02G18370, LPERR02G18580, LPERR02G18650, LPERR02G20210, LPERR02G21080, LPERR02G21220, LPERR02G25740, LPERR02G28730, LPERR02G29120, LPERR02G29130, LPERR02G29760, LPERR02G29980, LPERR02G30050,
LPERR02G30630, LPERR02G30640, LPERR03G02210, LPERR03G02720, LPERR03G02800, LPERR03G02910, LPERR03G03390, LPERR03G03400, LPERR03G03920, LPERR03G04510, LPERR03G04650, LPERR03G05400, LPERR03G05560, LPERR03G10040, LPERR03G11070, LPERR03G11380, LPERR03G11750, LPERR03G14760, LPERR03G15620, LPERR03G16160, LPERR03G16580, LPERR03G16640, LPERR03G16670, LPERR03G16730, LPERR03G17030,
LPERR03G17270, LPERR03G17590, LPERR03G17800, LPERR03G19120, LPERR03G19310, LPERR03G21040, LPERR03G21060, LPERR03G22550, LPERR03G22610, LPERR03G23540, LPERR03G24460, LPERR03G24800, LPERR03G27640, LPERR03G27970, LPERR03G28330, LPERR03G28440, LPERR03G28710, LPERR03G28740, LPERR03G29710, LPERR03G29920, LPERR03G30750, LPERR03G30770, LPERR03G32130, LPERR03G32820, LPERR03G32840,
LPERR03G33380, LPERR03G33960, LPERR03G34970, LPERR03G35010, LPERR04G00580, LPERR04G01220, LPERR04G01760, LPERR04G01780, LPERR04G01850, LPERR04G03140, LPERR04G03940, LPERR04G04170, LPERR04G04360, LPERR04G04520, LPERR04G04960, LPERR04G05050, LPERR04G05920, LPERR04G05950, LPERR04G06460, LPERR04G08670, LPERR04G08690, LPERR04G09750, LPERR04G09880, LPERR04G09930, LPERR04G11240,
LPERR04G11710, LPERR04G12240, LPERR04G12820, LPERR04G13670, LPERR04G15090, LPERR04G15120, LPERR04G17430, LPERR04G17870, LPERR04G18220, LPERR04G19420, LPERR04G20510, LPERR04G20850, LPERR04G23370, LPERR04G23560, LPERR04G24720, LPERR04G24900, LPERR04G25360, LPERR05G01020, LPERR05G01240, LPERR05G01250, LPERR05G01970, LPERR05G01980, LPERR05G02030, LPERR05G02770, LPERR05G03840,
LPERR05G04300, LPERR05G04530, LPERR05G05360, LPERR05G05840, LPERR05G06790, LPERR05G08580, LPERR05G08720, LPERR05G09920, LPERR05G10230, LPERR05G11210, LPERR05G11310, LPERR05G13580, LPERR05G15320, LPERR05G17960, LPERR05G18790, LPERR05G18990, LPERR05G19090, LPERR05G19100, LPERR05G19150, LPERR05G19430, LPERR05G19440, LPERR05G19660, LPERR05G19700, LPERR05G21480, LPERR05G21850,
LPERR05G22050, LPERR05G22430, LPERR05G22730, LPERR05G22790, LPERR05G22830, LPERR05G23250, LPERR05G23550, LPERR06G00710, LPERR06G00870, LPERR06G01310, LPERR06G01380, LPERR06G01520, LPERR06G03740, LPERR06G03960, LPERR06G05060, LPERR06G05370, LPERR06G05980, LPERR06G06860, LPERR06G08200, LPERR06G08870, LPERR06G09040, LPERR06G09410, LPERR06G11940, LPERR06G12820, LPERR06G13870,
LPERR06G14770, LPERR06G15410, LPERR06G15520, LPERR06G17810, LPERR06G18530, LPERR06G18680, LPERR06G19460, LPERR06G20030, LPERR06G20630, LPERR06G21890, LPERR06G22140, LPERR06G22360, LPERR06G23290, LPERR06G23550, LPERR07G00180, LPERR07G01200, LPERR07G01390, LPERR07G01410, LPERR07G02240, LPERR07G03080, LPERR07G03390, LPERR07G03670, LPERR07G04370, LPERR07G05650, LPERR07G05670,
LPERR07G05700, LPERR07G05960, LPERR07G06120, LPERR07G07050, LPERR07G08180, LPERR07G08360, LPERR07G09160, LPERR07G09550, LPERR07G09600, LPERR07G09790, LPERR07G09930, LPERR07G10130, LPERR07G10260, LPERR07G11430, LPERR07G11510, LPERR07G12040, LPERR07G12320, LPERR07G13240, LPERR07G14130, LPERR07G14980, LPERR07G15620, LPERR07G15690, LPERR07G16110, LPERR07G16470, LPERR07G17960,
LPERR07G19940, LPERR07G21960, LPERR07G22060, LPERR07G23200, LPERR07G23350, LPERR08G00740, LPERR08G01340, LPERR08G01370, LPERR08G01380, LPERR08G02750, LPERR08G03170, LPERR08G05780, LPERR08G06070, LPERR08G06100, LPERR08G06160, LPERR08G06760, LPERR08G07300, LPERR08G07650, LPERR08G10860, LPERR08G10990, LPERR08G13310, LPERR08G13760, LPERR08G14550, LPERR08G15050, LPERR08G15410,
LPERR08G15510, LPERR08G16180, LPERR08G16600, LPERR08G16850, LPERR08G17710, LPERR08G17920, LPERR08G18320, LPERR08G19290, LPERR08G20000, LPERR09G00650, LPERR09G02440, LPERR09G03610, LPERR09G03620, LPERR09G05190, LPERR09G05220, LPERR09G06450, LPERR09G06610, LPERR09G06780, LPERR09G08150, LPERR09G08310, LPERR09G09750, LPERR09G10410, LPERR09G10450, LPERR09G12840, LPERR09G13270,
LPERR09G13640, LPERR09G13690, LPERR09G14630, LPERR10G00770, LPERR10G00970, LPERR10G02280, LPERR10G02640, LPERR10G03620, LPERR10G03760, LPERR10G03950, LPERR10G04050, LPERR10G04710, LPERR10G08280, LPERR10G08410, LPERR10G09160, LPERR10G09680, LPERR10G09980, LPERR10G10660, LPERR10G10680, LPERR10G10910, LPERR10G11080, LPERR10G11170, LPERR10G11630, LPERR10G11970, LPERR10G12560,
LPERR10G12660, LPERR10G13780, LPERR10G13820, LPERR10G14010, LPERR10G14330, LPERR10G14640, LPERR10G15370, LPERR10G15380, LPERR11G00980, LPERR11G01670, LPERR11G02200, LPERR11G02480, LPERR11G03130, LPERR11G03740, LPERR11G03840, LPERR11G03870, LPERR11G04370, LPERR11G05620, LPERR11G06300, LPERR11G07910, LPERR11G08000, LPERR11G08470, LPERR11G09010, LPERR11G09060, LPERR11G10010,
LPERR11G12050, LPERR11G12630, LPERR11G15120, LPERR11G15200, LPERR11G15230, LPERR11G15580, LPERR11G16580, LPERR12G00350, LPERR12G00360, LPERR12G01130, LPERR12G01800, LPERR12G02600, LPERR12G03200, LPERR12G03550, LPERR12G04690, LPERR12G04940, LPERR12G05230, LPERR12G05630, LPERR12G05650, LPERR12G06330, LPERR12G08020, LPERR12G08840, LPERR12G08950, LPERR12G10300, LPERR12G10580,
LPERR12G10590, LPERR12G11500, LPERR12G11780, LPERR12G11840, LPERR12G12610, LPERR12G12850, LPERR12G12980, LPERR12G13270, LPERR12G13730, LPERR12G15180, LPERR12G15220, LPERR12G15660, LPERR12G16610, LPERR12G16920, PSD2
